GMP biosynthesis in Longispora fulva

Class: Purine metabolism. Proteins placed by automatic annotation (unreviewed entries).

Sub-pathway: GMP from XMP (L-Gln route)
Step 1 of 1: GMP synthase (glutamine-hydrolyzing) (EC 6.3.5.2). Genes: guaA (IW245_006350, A0A8J7GL25)
  XMP + L-glutamine + ATP + H2O = GMP + L-glutamate + AMP + diphosphate + 2 H(+) [RHEA:11680]
